A KEGG organism pathway
Organism: Mesitornis unicolor (brown roatelo) (Eukaryotes > Animals > Birds > other Neoaves)
Derived from the reference map by orthology, which does not show that the pathway is active here.

Genes
- CSNK2A2 (104543006): casein kinase II subunit alpha' [K03097; EC 2.7.11.1]
- 104537382: casein kinase II subunit alpha isoform X1 [K03097; EC 2.7.11.1]
- 104538403: LOW QUALITY PROTEIN: nucleolar protein 6-like [K14544]
- RRP7A (104546721): ribosomal RNA-processing protein 7 homolog A [K14545]
- WDR43 (104533272): WD repeat-containing protein 43 [K14546]
- UTP4 (104538058): cirhin [K14548]
- UTP15 (104544472): U3 small nucleolar RNA-associated protein 15 homolog [K14549]
- HEATR1 (104538373): LOW QUALITY PROTEIN: HEAT repeat-containing protein 1 [K14550]
- WDR75 (104540715): WD repeat-containing protein 75 [K14552]
- UTP18 (104534533): U3 small nucleolar RNA-associated protein 18 homolog [K14553]
- WDR36 (104533283): WD repeat-containing protein 36 [K14554]
- TBL3 (104540703): transducin beta-like protein 3 [K14555]
- UTP6 (104533673): U3 small nucleolar RNA-associated protein 6 homolog [K14557]
- 104537320: periodic tryptophan protein 2 homolog [K14558]
- MPHOSPH10 (104537906): U3 small nucleolar ribonucleoprotein protein MPP10 [K14559]
- IMP3 (104533597): U3 small nucleolar ribonucleoprotein protein IMP3 [K14560]
- TCOF1 (104535321): treacle protein [K14562]
- NOP58 (104546677): nucleolar protein 58 [K14565]
- SNU13 (104545763): NHP2-like protein 1 [K12845]
- DKC1 (104533953): H/ACA ribonucleoprotein complex subunit 4 [K11131; EC 5.4.99.-]
- NHP2 (104533714): H/ACA ribonucleoprotein complex subunit 2 [K11129]
- GAR1 (104537619): H/ACA ribonucleoprotein complex subunit 1 [K11128]
- FCF1 (104534832): rRNA-processing protein FCF1 homolog [K14566]
- DROSHA (104541158): ribonuclease 3 [K03685; EC 3.1.26.3]
- EMG1 (104543682): ribosomal RNA small subunit methyltransferase NEP1 [K14568; EC 2.1.1.260]
- BMS1 (104543114): ribosome biogenesis protein BMS1 homolog isoform X1 [K14569]
- NAT10 (104545641): N-acetyltransferase 10 [K14521; EC 2.3.1.-]
- RCL1 (104546508): RNA 3'-terminal phosphate cyclase-like protein [K11108]
- POP1 (104537544): ribonucleases P/MRP protein subunit POP1 [K01164; EC 3.1.26.5]
- RPP38 (104533802): ribonuclease P protein subunit p38 [K14523; EC 3.1.26.5]
- POP4 (104537732): ribonuclease P protein subunit p29 [K03538; EC 3.1.26.5]
- POP5 (104537940): ribonuclease P/MRP protein subunit POP5 [K03537; EC 3.1.26.5]
- RPP25L (104541288): ribonuclease P protein subunit p25-like protein [K14525; EC 3.1.26.5]
- RPP25 (104535859): ribonuclease P protein subunit p25 [K14525; EC 3.1.26.5]
- RPP30 (104539856): ribonuclease P protein subunit p30 [K03539; EC 3.1.26.5]
- REXO1 (104540276): RNA exonuclease 1 homolog [K14570; EC 3.1.-.-]
- REXO5 (104545903): LOW QUALITY PROTEIN: putative RNA exonuclease NEF-sp [K14570; EC 3.1.-.-]
- REXO2 (104548529): oligoribonuclease, mitochondrial [K13288; EC 3.1.-.-]
- XRN1 (104533792): 5'-3' exoribonuclease 1 [K12618; EC 3.1.13.-]
- XRN2 (104533857): 5'-3' exoribonuclease 2 [K12619; EC 3.1.13.-]
- GTPBP4 (104536955): LOW QUALITY PROTEIN: nucleolar GTP-binding protein 1 [K06943]
- GNL2 (104533611): nucleolar GTP-binding protein 2 [K14537]
- NVL (104533366): nuclear valosin-containing protein-like [K14571]
- MDN1 (104539692): midasin [K14572]
- NOB1 (104538227): LOW QUALITY PROTEIN: RNA-binding protein NOB1 [K11883]
- RAN (104537207): GTP-binding nuclear protein Ran [K07936]
- XPO1 (104544596): exportin-1 [K14290]
- NMD3 (104536906): 60S ribosomal export protein NMD3 [K07562]
- NXT2 (104537035): NTF2-related export protein 2 [K14285]
- EIF6 (104548158): eukaryotic translation initiation factor 6 [K03264]
- SBDS (104544582): ribosome maturation protein SBDS [K14574]
- EFL1 (104546006): elongation factor Tu GTP-binding domain-containing protein 1 isoform X1 [K14536; EC 3.6.5.-]
- LSG1 (104547050): large subunit GTPase 1 homolog [K14539; EC 3.6.1.-]
- AFG2A (104542532): spermatogenesis-associated protein 5 [K14575]
- AK6 (104537306): adenylate kinase isoenzyme 6 [K18532; EC 2.7.4.3]
- RIOK1 (104537752): serine/threonine-protein kinase RIO1 [K07178; EC 2.7.11.1]
- RIOK2 (104545690): serine/threonine-protein kinase RIO2 [K07179; EC 2.7.11.1]

This pathway is Ribosome biogenesis in eukaryotes - Mesitornis unicolor (brown roatelo).
KEGG pathway mui03008
Class: Genetic Information Processing > Translation

Ribosomes are the cellular factories responsible for making proteins. In eukaryotes, ribosome biogenesis involves the production and correct assembly of four rRNAs and about 80 ribosomal proteins. It requires hundreds of factors not present in the mature particle. In the absence of these proteins, ribosome biogenesis is stalled and cell growth is terminated even under optimal growth conditions. The primary pre-rRNA transcript is assembled into the 90S pre-ribosome, which contains both 40S and 60S assembly factors. Within this complex, the pre-rRNA is cleaved. pre-60S ribosomes are subjected to several sequential processing steps in the nucleoplasm involving numerous assembly intermediates before it is exported to the cytoplasm and matured into the 60S ribosomal subunit. The pre-40S ribosome is matured to the small ribosomal subunit in the cytoplasm by cleavage.
